A KEGG organism pathway
Organism: Drepanopeziza brunnea (Eukaryotes > Fungi > Ascomycetes > Leotiomycetes)
Projected from a reference pathway through KEGG orthologs, so not all of it need apply to this organism.

[Reaction sequence 1 (genes listed for only part of it)]
1) GTP => 2,5-Diamino-6-(5-phospho-D-ribosylamino)pyrimidin-4(3H)-one. GTP + 4 H2O <=> Formate + 2,5-Diamino-6-(5-phospho-D-ribosylamino)pyrimidin-4(3H)-one + 2 Orthophosphate (R00425, EC 3.5.4.25). Catalysed by GTP cyclohydrolase II: MBM_05375.
2) 2,5-Diamino-6-(5-phospho-D-ribosylamino)pyrimidin-4(3H)-one => 2,5-Diamino-6-(5-phospho-D-ribitylamino)pyrimidin-4(3H)-one. 2,5-Diamino-6-(5-phospho-D-ribosylamino)pyrimidin-4(3H)-one + NADH + H+ <=> 2,5-Diamino-6-(5-phospho-D-ribitylamino)pyrimidin-4(3H)-one + NAD+ (R09375, EC 1.1.1.302). Catalysed by 2,5-diamino-6-(ribosylamino)-4(3H)-pyrimidinone 5'-phosphate reductase: MBM_02523. Alternatively: 2,5-Diamino-6-(5-phospho-D-ribosylamino)pyrimidin-4(3H)-one + NADPH + H+ <=> 2,5-Diamino-6-(5-phospho-D-ribitylamino)pyrimidin-4(3H)-one + NADP+ (R09376, EC 1.1.1.302). Catalysed by 2,5-diamino-6-(ribosylamino)-4(3H)-pyrimidinone 5'-phosphate reductase: MBM_02523.
3) 2,5-Diamino-6-(5-phospho-D-ribitylamino)pyrimidin-4(3H)-one => 5-Amino-6-(5'-phospho-D-ribitylamino)uracil. Reaction R09377. No gene is listed for this step.
4) 5-Amino-6-(5'-phospho-D-ribitylamino)uracil => 5-Amino-6-(1-D-ribitylamino)uracil. Reaction R07280. No gene is listed for this step.
5) New starting compound: D-Ribulose 5-phosphate => L-3,4-Dihydroxybutan-2-one 4-phosphate. D-Ribulose 5-phosphate <=> L-3,4-Dihydroxybutan-2-one 4-phosphate + Formate (R07281, EC 4.1.99.12). Catalysed by 3,4-dihydroxy 2-butanone 4-phosphate synthase: MBM_01093.
6) 5-Amino-6-(1-D-ribitylamino)uracil + L-3,4-Dihydroxybutan-2-one 4-phosphate => 6,7-Dimethyl-8-(D-ribityl)lumazine. 5-Amino-6-(1-D-ribitylamino)uracil + L-3,4-Dihydroxybutan-2-one 4-phosphate <=> 6,7-Dimethyl-8-(D-ribityl)lumazine + 2 H2O + Orthophosphate (R04457, EC 2.5.1.78). Catalysed by 6,7-dimethyl-8-ribityllumazine synthase: MBM_06230.
7) 6,7-Dimethyl-8-(D-ribityl)lumazine => Riboflavin. 2 6,7-Dimethyl-8-(D-ribityl)lumazine <=> Riboflavin + 5-Amino-6-(1-D-ribitylamino)uracil (R00066, EC 2.5.1.9). Catalysed by riboflavin synthase: MBM_08570.
8) Riboflavin => FMN. Reaction R00549. No gene is listed for this step.
9) FMN => FAD. Reaction R00161. No gene is listed for this step.

[Further reactions]
FMN => Riboflavin. FMN + H2O <=> Riboflavin + Orthophosphate (R00548, EC 3.1.3.2). Catalysed by acid phosphatase: MBM_00199, MBM_02367; low molecular weight phosphotyrosine protein phosphatase: MBM_07931.
Dimethylallyl diphosphate => Dimethylallyl phosphate. Dimethylallyl diphosphate + H2O <=> Dimethylallyl phosphate + Orthophosphate (R12896, EC 3.6.1.-). Catalysed by ADP-ribose diphosphatase: MBM_07506.

[Compounds on the reference map, across all species]
FAD; GTP; FMN; D-Ribulose 5-phosphate; Dimethylallyl diphosphate; Riboflavin; Ribitol; Reduced riboflavin; 5-Amino-6-(5'-phosphoribosylamino)uracil; 2,5-Diamino-6-(5-phospho-D-ribosylamino)pyrimidin-4(3H)-one; FADH2; Prenol; Lumichrome; Reduced FMN; Dimethylbenzimidazole; 6,7-Dimethyl-8-(D-ribityl)lumazine; 5-Amino-6-(5'-phospho-D-ribitylamino)uracil; 5-Amino-6-(1-D-ribitylamino)uracil; 7-Hydroxy-6-methyl-8-ribityllumazine; L-3,4-Dihydroxybutan-2-one 4-phosphate; 2-Amino-5-formylamino-6-(5-phospho-D-ribosylamino)pyrimidin-4(3H)-one; 2,5-Diamino-6-(5-phospho-D-ribitylamino)pyrimidin-4(3H)-one; Dimethylallyl phosphate; Prenylated FMNH2

The pathway described above: Riboflavin metabolism - Drepanopeziza brunnea
KEGG pathway mbe00740
Class: Metabolism > Metabolism of cofactors and vitamins

[Related pathways]
Pentose phosphate pathway; Pentose and glucuronate interconversions; Purine metabolism; Porphyrin metabolism; Terpenoid backbone biosynthesis
